EMBL GEMs Pseudogulbenkiania subflava DSM 22618: Transport, Outer Membrane Porin
Organism: Pseudogulbenkiania subflava DSM 22618
165 reactions and 7 genes.
The model file names no subsystems; reactions are grouped by the subsystem or pathway that their identifiers have in BiGG, VMH, KEGG or MetaCyc, so a group may be only a fragment of its pathway.

reaction | equation | compartment | EC | gene rule | PMID
34dhpactex: Dihydroxyphenylacetaldehyde transport via diffusion (extracellular to periplasm) | 3,4-Dihydroxyphenylacetaldehyde [extracellular space] <=> 3,4-Dihydroxyphenylacetaldehyde [periplasm] | several | - | WP_085274912.1 | -
3hoxpactex: 3 hydroxyphenylacetic acid transport via diffusion extracellular to periplasm | 3 Hydroxyphenylacetic acid [extracellular space] <=> 3 Hydroxyphenylacetic acid [periplasm] | several | - | WP_085274912.1 or WP_085276424.1 | -
3HPPtex: 3-hydroxypropionate transport via diffusion (extracellular to periplasm) | 3-Hydroxypropanoate [extracellular space] <=> 3-Hydroxypropanoate [periplasm] | several | - | WP_085274912.1 | -
3PEPTtex: LalaDgluMdap (tripeptide) transport via diffusion (extracellular to periplasm) | L-alanine-D-glutamate-meso-2,6-diaminoheptanedioate [extracellular space] <=> L-alanine-D-glutamate-meso-2,6-diaminoheptanedioate [periplasm] | several | - | WP_085274912.1 | -
4PEPTtex: LalaDgluMdapDala (pentapeptide) transport via diffusion (extracellular to periplasm) | L-alanine-D-glutamate-meso-2,6-diaminoheptanedioate-D-alanine [extracellular space] <=> L-alanine-D-glutamate-meso-2,6-diaminoheptanedioate-D-alanine [periplasm] | several | - | WP_085274912.1 | -
ABUTtex: 4-aminobutyrate transport via diffusion (extracellular to periplasm) | 4-Aminobutanoate [extracellular space] <=> 4-Aminobutanoate [periplasm] | several | - | WP_085274912.1 | -
ACALDtex: Acetaldehyde transport via diffusion (extracellular to periplasm) | Acetaldehyde [extracellular space] <=> Acetaldehyde [periplasm] | several | - | WP_085274912.1 | -
ACSERtex: O-Acetyl-L-serine transport via diffusion (extracellular to periplasm) | O-Acetyl-L-serine [extracellular space] <=> O-Acetyl-L-serine [periplasm] | several | - | WP_085274912.1 | -
ACtex: Acetate transport via diffusion (extracellular to periplasm) | Acetate [extracellular space] <=> Acetate [periplasm] | several | - | WP_085274912.1 or WP_085275871.1 or WP_085276968.1 | -
ADEtex: Adenine transport via diffusion (extracellular to periplasm) | Adenine [extracellular space] <=> Adenine [periplasm] | several | - | WP_085274912.1 | -
AGMtex: Agmatine transport via diffusion (extracellular to periplasm) | Agmatine [extracellular space] <=> Agmatine [periplasm] | several | - | WP_085274912.1 | -
ALAALAtex: D-alanyl-D-alanine (DalaDala) transport via diffusion (extracellular to periplasm) | D-Alanyl-D-alanine [extracellular space] <=> D-Alanyl-D-alanine [periplasm] | several | - | WP_085274912.1 | -
ALAtex: L-alanine transport via diffusion (extracellular to periplasm) | L-Alanine [extracellular space] <=> L-Alanine [periplasm] | several | - | WP_085274912.1 | -
ALLTNtex: Allantoin transport via diffusion (extracellular to periplasm) | Allantoin [extracellular space] <=> Allantoin [periplasm] | several | - | WP_085274912.1 | -
ANHGMtex: GlcNAc-anhMurNAc transport via diffusion (extracellular to periplasm) | N-Acetyl-D-glucosamine(anhydrous)N-Acetylmuramic acid [extracellular space] <=> N-Acetyl-D-glucosamine(anhydrous)N-Acetylmuramic acid [periplasm] | several | - | WP_085274912.1 | -
ARBtex: L-arabinose transport via diffusion (extracellular to periplasm) | L-Arabinose [extracellular space] <=> L-Arabinose [periplasm] | several | - | WP_085274912.1 | -
ARGtex: L-arginine transport via diffusion (extracellular to periplasm) | L-Arginine [extracellular space] <=> L-Arginine [periplasm] | several | - | WP_085274912.1 | -
ASNtex: L-asparagine transport via diffusion (extracellular to periplasm) | L-Asparagine [extracellular space] <=> L-Asparagine [periplasm] | several | - | WP_085274912.1 | -
ASO3tex: Arsenite transport via diffusion (extracellular to periplasm) | Arsenite [extracellular space] <=> Arsenite [periplasm] | several | - | WP_085274912.1 | -
ASPtex: L-aspartate transport via diffusion (extracellular to periplasm) | L-Aspartate [extracellular space] <=> L-Aspartate [periplasm] | several | - | WP_085274912.1 | -
BUTSO3tex: Butanesulfonate transport via diffusion (extracellular to periplasm) | Butanesulfonate [extracellular space] <=> Butanesulfonate [periplasm] | several | - | WP_085274912.1 or WP_085275871.1 or WP_085276968.1 | -
BUTtex: Butyrate transport via diffusion (extracellular to periplasm) | Butyrate (n-C4:0) [extracellular space] <=> Butyrate (n-C4:0) [periplasm] | several | - | WP_085274912.1 or WP_085275871.1 or WP_085276968.1 | -
CA2tex: Calcium (Ca+2) transport via diffusion (extracellular to periplasm) | Calcium [extracellular space] <=> Calcium [periplasm] | several | 3.6.3.8 | WP_085274912.1 or WP_085275871.1 or WP_085276968.1 | -
CD2tex: Cadmium (Cd+2) transport via diffusion (extracellular to periplasm) | Cadmium [extracellular space] <=> Cadmium [periplasm] | several | - | WP_085274912.1 or WP_085275871.1 or WP_085276968.1 | -
CGLYtex: L-Cysteinylglycine transport via diffusion (extracellular to periplasm) | Cys-Gly [extracellular space] <=> Cys-Gly [periplasm] | several | - | WP_085274912.1 | -
CHLtex: Choline transport via diffusion (extracellular to periplasm) | Choline [extracellular space] <=> Choline [periplasm] | several | - | WP_085274912.1 | -
CHTBStex: Chitobiose transport via diffusion (extracellular to periplasm) | N,N'-diacetylchitobiose [extracellular space] <=> N,N'-diacetylchitobiose [periplasm] | several | - | WP_085274912.1 | -
CITtex: Citrate transport via diffusion (extracellular to periplasm) | Citrate [extracellular space] <=> Citrate [periplasm] | several | - | WP_085274912.1 | -
CLBtex: Cellobiose transport transport via diffusion extracellular to periplasm | Cellobiose [extracellular space] <=> Cellobiose [periplasm] | several | - | WP_085274912.1 or WP_085276424.1 | -
CLBtpp: Cellobiose transport via permease | Cellobiose [periplasm] => Cellobiose [cytosol] | several | - | - | -
CLtex: Chloride (Cl-1) transport via diffusion (extracellular to periplasm) | Chloride [extracellular space] <=> Chloride [periplasm] | several | - | WP_085274912.1 or WP_085275871.1 or WP_085276968.1 | -
CMtex: Chloramphenicol transport via diffusion (extracellular to periplasm) | Chloramphenicol [extracellular space] <=> Chloramphenicol [periplasm] | several | - | WP_085274912.1 | -
CO2tex: CO2 transport via diffusion (extracellular to periplasm) | CO2 [extracellular space] <=> CO2 [periplasm] | several | - | WP_085274912.1 or WP_085275871.1 or WP_085276968.1 | -
COBALT2tex: Cobalt (Co+2) transport via diffusion (extracellular to periplasm) | Co2+ [extracellular space] <=> Co2+ [periplasm] | several | - | WP_085274912.1 or WP_085275871.1 or WP_085276968.1 | -
CU2tex: Copper (Cu+2) transport via diffusion (extracellular to periplasm) | Cu2+ [extracellular space] <=> Cu2+ [periplasm] | several | - | WP_085274912.1 or WP_085275871.1 or WP_085276968.1 | -
CUtex: Copper (Cu+1) transport via diffusion (extracellular to periplasm) | Cu+ [extracellular space] <=> Cu+ [periplasm] | several | - | WP_085274912.1 or WP_085275871.1 or WP_085276968.1 | -
CYNTtex: Cyanate transport via diffusion (extracellular to periplasm) | Cyanate [extracellular space] <=> Cyanate [periplasm] | several | - | WP_085274912.1 | -
CYSDtex: D-cysteine transport via diffusion (extracellular to periplasm) | D-Cysteine [extracellular space] <=> D-Cysteine [periplasm] | several | - | WP_085274912.1 | -
CYStex: L-cysteine transport via diffusion (extracellular to periplasm) | L-Cysteine [extracellular space] <=> L-Cysteine [periplasm] | several | - | WP_085274912.1 | -
CYTDtex: Cytidine transport via diffusion (extracellular to periplasm) | Cytidine [extracellular space] <=> Cytidine [periplasm] | several | - | WP_085274912.1 | -
DALAtex: D-Alanine transport via diffusion (extracellular to periplasm) | D-Alanine [extracellular space] <=> D-Alanine [periplasm] | several | - | WP_085274912.1 | -
DAPtex: 1,5-Diaminopentane transport via diffusion (extracellular to periplasm) | 1,5-Diaminopentane [extracellular space] <=> 1,5-Diaminopentane [periplasm] | several | - | WP_085274912.1 | -
DARBtex: D-arabinose transport via diffusion (extracellular to periplasm) | D Arabinose [extracellular space] <=> D Arabinose [periplasm] | several | - | WP_085274912.1 or WP_085276424.1 | -
DCAtex: Decanoate transport via diffusion (extracellular to periplasm) | Decanoate (n-C10:0) [extracellular space] <=> Decanoate (n-C10:0) [periplasm] | several | - | WP_085274912.1 | -
D_LACtex: D-lactate transport via diffusion (extracellular to periplasm) | D-Lactate [extracellular space] <=> D-Lactate [periplasm] | several | - | WP_085274912.1 | -
DMSOtex: Dimethyl sulfoxide transport via diffusion (extracellular to periplasm) | Dimethyl sulfoxide [extracellular space] <=> Dimethyl sulfoxide [periplasm] | several | - | WP_085274912.1 | -
DMStex: Dimethyl sulfide transport via diffusion (extracellular to periplasm) | Dimethyl sulfide [extracellular space] <=> Dimethyl sulfide [periplasm] | several | - | WP_085274912.1 | -
DOPAtex: Dopamine transport via diffusion (extracellular to periplasm) | Dopamine [extracellular space] <=> Dopamine [periplasm] | several | - | WP_085274912.1 | -
DOXRBCNtex: Doxorubicin transport via diffusion (extracellular to periplasm) | Doxorubicin [extracellular space] <=> Doxorubicin [periplasm] | several | - | WP_085274912.1 | -
ETHSO3tex: Ethanesulfonate transport via diffusion (extracellular to periplasm) | Ethanesulfonate [extracellular space] <=> Ethanesulfonate [periplasm] | several | - | WP_085274912.1 or WP_085275871.1 or WP_085276968.1 | -
ETOHtex: Ethanol transport via diffusion (extracellular to periplasm) | Ethanol [extracellular space] <=> Ethanol [periplasm] | several | - | WP_085274912.1 or WP_085275871.1 or WP_085276968.1 | -
FALDtex: Formaldehyde transport via diffusion (extracellular to periplasm) | Formaldehyde [extracellular space] <=> Formaldehyde [periplasm] | several | - | WP_085274912.1 | -
FE2tex: Iron (II) transport via diffusion (extracellular to periplasm) | Fe2+ [extracellular space] <=> Fe2+ [periplasm] | several | - | WP_085274912.1 or WP_085275871.1 or WP_085276968.1 | -
FE3tex: Iron (III) transport via diffusion (extracellular to periplasm) | Fe3+ [extracellular space] <=> Fe3+ [periplasm] | several | - | WP_085274912.1 or WP_085275871.1 or WP_085276968.1 | -
FORtex: Formate transport via diffusion (extracellular to periplasm) | Formate [extracellular space] <=> Formate [periplasm] | several | - | WP_085274912.1 or WP_085275871.1 or WP_085276968.1 | -
FRUtex: D-fructose transport via diffusion (extracellular to periplasm) | D-Fructose [extracellular space] <=> D-Fructose [periplasm] | several | - | WP_085274912.1 | -
FUMtex: Fumarate transport via diffusion (extracellular to periplasm) | Fumarate [extracellular space] <=> Fumarate [periplasm] | several | - | WP_085274912.1 | -
FUSAtex: Fusidic acid transport via diffusion (extracellular to periplasm) | Fusidic acid [extracellular space] <=> Fusidic acid [periplasm] | several | - | WP_085274912.1 | -
G3PCtex: Glycero-3-phosphocholine transport via diffusion (extracellular to periplasm) | Sn-Glycero-3-phosphocholine [extracellular space] <=> Sn-Glycero-3-phosphocholine [periplasm] | several | - | WP_085274912.1 | -
G3PEtex: Glycero-3-phosphoethanolamine transport via diffusion (extracellular to periplasm) | Sn-Glycero-3-phosphoethanolamine [extracellular space] <=> Sn-Glycero-3-phosphoethanolamine [periplasm] | several | - | WP_085274912.1 | -
G3PGtex: Glycerophoglycerol transport via diffusion (extracellular to periplasm) | Glycerophosphoglycerol [extracellular space] <=> Glycerophosphoglycerol [periplasm] | several | - | WP_085274912.1 | -
G3PItex: Glycero-3-phospho-1-inositol transport via diffusion (extracellular to periplasm) | Sn-Glycero-3-phospho-1-inositol [extracellular space] <=> Sn-Glycero-3-phospho-1-inositol [periplasm] | several | - | WP_085274912.1 | -
G3PStex: Glycerophosphserine transport via diffusion (extracellular to periplasm) | Glycerophosphoserine [extracellular space] <=> Glycerophosphoserine [periplasm] | several | - | WP_085274912.1 | -
GALBDtex: Beta D-galactose transport via diffusion (extracellular to periplasm) | Beta D-Galactose [extracellular space] <=> Beta D-Galactose [periplasm] | several | - | WP_085274912.1 | -
GALCTtex: D-galactarte transport via diffusion (extracellular to periplasm) | D-Galactarate [extracellular space] <=> D-Galactarate [periplasm] | several | - | WP_085274912.1 | -
GALtex: D-galactose transport via diffusion (extracellular to periplasm) | D-Galactose [extracellular space] <=> D-Galactose [periplasm] | several | - | WP_085274912.1 | -
GALURtex: D-galacturonate transport via diffusion (extracellular to periplasm) | D-Galacturonate [extracellular space] <=> D-Galacturonate [periplasm] | several | - | WP_085274912.1 or WP_085275871.1 or WP_085276968.1 | -
GLCNtex: D-gluconate transport via diffusion (extracellular to periplasm) | D-Gluconate [extracellular space] <=> D-Gluconate [periplasm] | several | - | WP_085274912.1 | -
GLCRtex: D-glucarate transport via diffusion (extracellular to periplasm) | D-Glucarate [extracellular space] <=> D-Glucarate [periplasm] | several | - | WP_085274912.1 | -
GLCtex: Glucose transport via diffusion (extracellular to periplasm) | D-Glucose [extracellular space] <=> D-Glucose [periplasm] | several | - | WP_085274586.1 or WP_085274912.1 or WP_085277994.1 | -
GLCURtex: D-glucuronat transport via diffusion (extracellular to periplasm) | D-Glucuronate [extracellular space] <=> D-Glucuronate [periplasm] | several | - | WP_085274912.1 or WP_085275871.1 or WP_085276968.1 | -
GLNtex: L-glutamine transport via diffusion (extracellular to periplasm) | L-Glutamine [extracellular space] <=> L-Glutamine [periplasm] | several | - | WP_085274912.1 | -
GLUtex: L-glutamate transport via diffusion (extracellular to periplasm) | L-Glutamate [extracellular space] <=> L-Glutamate [periplasm] | several | - | WP_085274912.1 | -
GLYALDtex: Glyceraldehyde transport via diffusion (extracellular to periplasm) | D-Glyceraldehyde [extracellular space] <=> D-Glyceraldehyde [periplasm] | several | - | WP_085274912.1 | -
GLYBtex: Glycine betaine transport via diffusion (extracellular to periplasm) | Glycine betaine [extracellular space] <=> Glycine betaine [periplasm] | several | - | WP_085274912.1 | -
GLYC2Ptex: Glycerol-2-phosphate transport via diffusion (extracellular to periplasm) | Glycerol 2-phosphate [extracellular space] <=> Glycerol 2-phosphate [periplasm] | several | - | WP_085274912.1 | -
GLYC3Ptex: Glycerol-3-phosphate transport via diffusion (extracellular to periplasm) | Glycerol 3-phosphate [extracellular space] <=> Glycerol 3-phosphate [periplasm] | several | - | WP_085274912.1 | -
GLYCAtex: D-glycerate transport via diffusion (extracellular to periplasm) | (R)-Glycerate [extracellular space] <=> (R)-Glycerate [periplasm] | several | - | WP_085274912.1 | -
GLYCLTtex: Glycolate transport via diffusion (extracellular to periplasm) | Glycolate [extracellular space] <=> Glycolate [periplasm] | several | - | WP_085274912.1 | -
GLYCtex: Glycerol transport via diffusion (extracellular to periplasm) | Glycerol [extracellular space] <=> Glycerol [periplasm] | several | - | WP_085274912.1 or WP_085275871.1 or WP_085276968.1 or WP_085277994.1 | -
GLYtex: Glycine transport via diffusion (extracellular to periplasm) | Glycine [extracellular space] <=> Glycine [periplasm] | several | - | WP_085274912.1 | -
GTHRDtex: Glutathione transport via diffusion (extracellular to periplasm) | Reduced glutathione [extracellular space] <=> Reduced glutathione [periplasm] | several | - | WP_085274912.1 | -
H2O2tex: Hydrogen peroxide transport via diffusion (external) | Hydrogen peroxide [extracellular space] <=> Hydrogen peroxide [periplasm] | several | - | WP_085274912.1 | -
H2Otex: H2O transport via diffusion (extracellular to periplasm) | H2O [extracellular space] <=> H2O [periplasm] | several | - | WP_085274887.1 or WP_085274912.1 or WP_085275871.1 or WP_085276968.1 (can also be spontaneous) | -
H2Stex: H2s transport via diffusion (extracellular to periplasm) | Hydrogen sulfide [extracellular space] <=> Hydrogen sulfide [periplasm] | several | - | WP_085274912.1 | -
H2tex: Hydrogen transport via diffusion (extracellular to periplasm) | H2 [extracellular space] <=> H2 [periplasm] | several | - | WP_085274912.1 or WP_085275871.1 or WP_085276968.1 | -
HCINNMtex: 3-hydroxycinnamic acid transport via diffusion (extracellular to periplasm) | 3-hydroxycinnamic acid [extracellular space] <=> 3-hydroxycinnamic acid [periplasm] | several | - | WP_085274912.1 | -
HIStex: L-histidine transport via diffusion (extracellular to periplasm) | L-Histidine [extracellular space] <=> L-Histidine [periplasm] | several | - | WP_085274912.1 | -
HOMtex: L-homoserine transport via diffusion (extracellular to periplasm) | L-Homoserine [extracellular space] <=> L-Homoserine [periplasm] | several | - | WP_085274912.1 | -
HPPPNtex: 3-(3-hydroxyphenyl)propionate transport via diffusion (extracellular to periplasm) | 3-(3-hydroxy-phenyl)propionate [extracellular space] <=> 3-(3-hydroxy-phenyl)propionate [periplasm] | several | - | WP_085274912.1 | -
Htex: Proton transport via diffusion (extracellular to periplasm) | H+ [extracellular space] <=> H+ [periplasm] | several | - | WP_085274912.1 or WP_085275871.1 or WP_085276968.1 | -
HXAtex: Hexanoate transport via diffusion (extracellular to periplasm) | Hexanoate (n-C6:0) [extracellular space] <=> Hexanoate (n-C6:0) [periplasm] | several | - | WP_085274912.1 | -
HYXNtex: Hypoxanthine transport via diffusion (extracellular to periplasm) | Hypoxanthine [extracellular space] <=> Hypoxanthine [periplasm] | several | - | WP_085274912.1 or WP_085275871.1 or WP_085276968.1 | -
ICITtex: Citrate transport via diffusion extracellular to periplasm | Isocitrate [extracellular space] <=> Isocitrate [periplasm] | several | - | WP_085274912.1 | -
ILEtex: L-isoleucine transport via diffusion (extracellular to periplasm) | L-Isoleucine [extracellular space] <=> L-Isoleucine [periplasm] | several | - | WP_085274912.1 or WP_085275871.1 or WP_085276968.1 | -
INDOLEtex: Indole transport via diffusion (extracellular to periplasm) | Indole [extracellular space] <=> Indole [periplasm] | several | - | WP_085274912.1 | -
INSTtex: Inositol transport via diffusion (extracellular to periplasm) | Myo-Inositol [extracellular space] <=> Myo-Inositol [periplasm] | several | - | WP_085274912.1 | -
ISETACtex: Isethionate transport via diffusion (extracellular to periplasm) | Isethionic acid [extracellular space] <=> Isethionic acid [periplasm] | several | - | WP_085274912.1 or WP_085275871.1 or WP_085276968.1 | -
Ktex: Potassium transport via diffusion (extracellular to periplasm) | Potassium [extracellular space] <=> Potassium [periplasm] | several | - | WP_085274912.1 or WP_085275871.1 or WP_085276968.1 | -
LALALGLUtex: L-alanyl-L-glutamate transport via diffusion (extracellular to periplasm) | L-alanine-L-glutamate [extracellular space] <=> L-alanine-L-glutamate [periplasm] | several | - | WP_085274912.1 | -
LCTStex: Lactose transport via diffusion (extracellular to periplasm) | Lactose [extracellular space] <=> Lactose [periplasm] | several | - | WP_085274912.1 | -
LEUtex: L-leucine transport via diffusion (extracellular to periplasm) | L-Leucine [extracellular space] <=> L-Leucine [periplasm] | several | - | WP_085274912.1 or WP_085275871.1 or WP_085276968.1 | -
L_LACtex: L-lactate transport via diffusion (extracellular to periplasm) | L-Lactate [extracellular space] <=> L-Lactate [periplasm] | several | - | WP_085274912.1 | -
LYStex: L-lysine transport via diffusion (extracellular to periplasm) | L-Lysine [extracellular space] <=> L-Lysine [periplasm] | several | - | WP_085274912.1 or WP_085275871.1 or WP_085276968.1 | -
MALDtex: D-Malate transport via diffusion (extracellular to periplasm) | D-Malate [extracellular space] <=> D-Malate [periplasm] | several | - | WP_085274912.1 | -
MALtex: Malate transport via diffusion (extracellular to periplasm) | L-Malate [extracellular space] <=> L-Malate [periplasm] | several | - | WP_085274912.1 | -
MELIBtex: Melibiose transport via diffusion (extracellular to periplasm) | Melibiose [extracellular space] <=> Melibiose [periplasm] | several | - | WP_085274912.1 | -
MEOHtex: Methanol transport via diffusion (extracellular to periplasm) | Methanol [extracellular space] <=> Methanol [periplasm] | several | - | WP_085274912.1 or WP_085275871.1 or WP_085276968.1 | -
METtex: L-methionine transport via diffusion (extracellular to periplasm) | L-Methionine [extracellular space] <=> L-Methionine [periplasm] | several | - | WP_085274912.1 | -
MG2tex: Magnesium (Mg+2) transport via diffusion (extracellular to periplasm) | Magnesium [extracellular space] <=> Magnesium [periplasm] | several | - | WP_085274912.1 or WP_085275871.1 or WP_085276968.1 | -
MINCYCtex: Minocycline transport via diffusion (extracellular to periplasm) | Minocycline [extracellular space] <=> Minocycline [periplasm] | several | - | WP_085274912.1 | -
MMETtex: S-methyl-L-methionine transport via diffusion (extracellular to periplasm) | S-Methyl-L-methionine [extracellular space] <=> S-Methyl-L-methionine [periplasm] | several | - | WP_085274912.1 | -
MNtex: Manganese (Mn+2) transport via diffusion (extracellular to periplasm) | Mn2+ [extracellular space] <=> Mn2+ [periplasm] | several | - | WP_085274912.1 or WP_085275871.1 or WP_085276968.1 | -
MSO3tex: Methanesulfonate transport via diffusion (extracellular to periplasm) | Methanesulfonate [extracellular space] <=> Methanesulfonate [periplasm] | several | - | WP_085274912.1 or WP_085275871.1 or WP_085276968.1 | -
N2Otex: Nitrious oxide transport via diffusion (extracellular to periplasm) | Nitrous oxide [extracellular space] <=> Nitrous oxide [periplasm] | several | - | WP_085274912.1 | -
NACtex: Nicotinic acid transport via diffusion (extracellular to periplasm) | Nicotinate [extracellular space] <=> Nicotinate [periplasm] | several | - | WP_085274912.1 | -
NAtex: Sodium transport via diffusion (extracellular to periplasm) | Sodium [extracellular space] <=> Sodium [periplasm] | several | - | WP_085274912.1 or WP_085275871.1 or WP_085276968.1 | -
NH4tex: Ammonia transport via diffusion (extracellular to periplasm) | Ammonium [extracellular space] <=> Ammonium [periplasm] | several | - | WP_085274912.1 or WP_085275871.1 or WP_085276968.1 (can also be spontaneous) | -
NI2tex: Nickel transport via diffusion (extracellular to periplasm) | Nickel [extracellular space] <=> Nickel [periplasm] | several | - | WP_085274912.1 or WP_085275871.1 or WP_085276968.1 | -
NMNtex: NMN transport via diffusion (extracellular to periplasm) | NMN [extracellular space] <=> NMN [periplasm] | several | - | WP_085274912.1 | -
NO2tex: Nitrite transport via diffusion (extracellular to periplasm) | Nitrite [extracellular space] <=> Nitrite [periplasm] | several | - | WP_085274912.1 or WP_085275871.1 or WP_085276968.1 | -
NO3tex: Nitrate transport via diffusion (extracellular to periplasm) | Nitrate [extracellular space] <=> Nitrate [periplasm] | several | - | WP_085274912.1 or WP_085275871.1 or WP_085276968.1 | -
NOtex: Nitric oxide transport via diffusion (extracellular to periplasm) | Nitric oxide [extracellular space] <=> Nitric oxide [periplasm] | several | - | WP_085274912.1 | -
O2tex: Oxygen transport via diffusion (extracellular to periplasm) | O2 [extracellular space] <=> O2 [periplasm] | several | - | WP_085274912.1 | -
OAAtex: Oxaloacetate transport via diffusion extracellular to periplasm | Oxaloacetate [extracellular space] <=> Oxaloacetate [periplasm] | several | 5.3.2.2 | WP_085274912.1 | -
OCTAtex: Octanoate transport via diffusion (extracellular to periplasm) | Octanoate (n-C8:0) [extracellular space] <=> Octanoate (n-C8:0) [periplasm] | several | - | WP_085274912.1 | -
ORNtex: Ornithine transport via diffusion (extracellular to periplasm) | Ornithine [extracellular space] <=> Ornithine [periplasm] | several | - | WP_085274912.1 | -
OROTtex: Orotate transport via diffusion (extracellular to periplasm) | Orotate [extracellular space] <=> Orotate [periplasm] | several | - | WP_085274912.1 | -
PACALDtex: Phenethylacetaldehyde transport via diffusion (extracellular to periplasm) | Phenylacetaldehyde [extracellular space] <=> Phenylacetaldehyde [periplasm] | several | - | WP_085274912.1 | -
PHEtex: L-phenylalanine transport via diffusion (extracellular to periplasm) | L-Phenylalanine [extracellular space] <=> L-Phenylalanine [periplasm] | several | - | WP_085274912.1 | -
PItex: Phosphate transport via diffusion (extracellular to periplasm) | Phosphate [extracellular space] <=> Phosphate [periplasm] | several | - | WP_085274912.1 or WP_085275871.1 or WP_085276968.1 | -
PPALtex: Propanal transport via diffusion (extracellular to periplasm) | Propanal [extracellular space] <=> Propanal [periplasm] | several | - | WP_085274912.1 | -
PPAtex: Propionate transport via diffusion | Propionate (n-C3:0) [extracellular space] <=> Propionate (n-C3:0) [periplasm] | several | - | WP_085274912.1 or WP_085275871.1 or WP_085276968.1 | -
PROGLYtex: L-Prolinylglycine transport via diffusion (extracellular to periplasm) | L-Prolinylglycine [extracellular space] <=> L-Prolinylglycine [periplasm] | several | - | WP_085274912.1 | -
PROtex: L-proline transport via diffusion (extracellular to periplasm) | L-Proline [extracellular space] <=> L-Proline [periplasm] | several | - | WP_085274912.1 | -
PTRCtex: Putrescine transport via diffusion (extracellular to periplasm) | Putrescine [extracellular space] <=> Putrescine [periplasm] | several | - | WP_085274912.1 | -
PYDAMtex: Pyridoxamine transport via diffusion (extracellular) | Pyridoxamine [extracellular space] <=> Pyridoxamine [periplasm] | several | - | WP_085274912.1 | -
PYDXNtex: Pyridoxine transport via diffusion (extracellular) | Pyridoxine [extracellular space] <=> Pyridoxine [periplasm] | several | - | WP_085274912.1 | -
PYRtex: Pyruvate transport via diffusion (extracellular to periplasm) | Pyruvate [extracellular space] <=> Pyruvate [periplasm] | several | - | WP_085274912.1 or WP_085275871.1 or WP_085276968.1 | -
QUIN2tex: Quinate transport via diffusion (extracellular to periplasm) | Quinate [extracellular space] <=> Quinate [periplasm] | several | - | WP_085274912.1 | -
RAFFtex: Raffinose transport transport via diffusion extracellular to periplasm | Raffinose [extracellular space] <=> Raffinose [periplasm] | several | - | WP_085274912.1 or WP_085276424.1 | -
SERtex: L-serine transport via diffusion (extracellular to periplasm) | L-Serine [extracellular space] <=> L-Serine [periplasm] | several | - | WP_085274912.1 | -
SO3tex: Sulfite transport via diffusion (extracellular to periplasm) | Sulfite [extracellular space] <=> Sulfite [periplasm] | several | - | WP_085274912.1 or WP_085275871.1 or WP_085276968.1 | -
SO4tex: Sulfate transport via diffusion (extracellular to periplasm) | Sulfate [extracellular space] <=> Sulfate [periplasm] | several | - | WP_085274912.1 or WP_085275871.1 or WP_085276968.1 | -
SPMDtex: Spermidine transport via diffusion (extracellular to periplasm) | Spermidine [extracellular space] <=> Spermidine [periplasm] | several | - | WP_085274912.1 | -
SUCCtex: Succinate transport via diffusion (extracellular to periplasm) | Succinate [extracellular space] <=> Succinate [periplasm] | several | - | WP_085274912.1 | -
SUCRtex: Sucrose transport transport via diffusion (extracellular to periplasm) | Sucrose [extracellular space] <=> Sucrose [periplasm] | several | - | WP_085274912.1 | -
SUCtpp: Sucrose transport via permease | Sucrose [periplasm] => Sucrose [cytosol] | several | - | - | -
TARTRDtex: D-tartrate transport via diffusion (extracellular to periplasm) | D-tartrate [extracellular space] <=> D-tartrate [periplasm] | several | - | WP_085274912.1 | -
TAURtex: Taurine transport via diffusion (extracellular to periplasm) | Taurine [extracellular space] <=> Taurine [periplasm] | several | - | WP_085274912.1 or WP_085275871.1 or WP_085276968.1 | -
TETtex: Tetrathionate transport via diffusion extracellular to periplasm | Tetrathionate [extracellular space] <=> Tetrathionate [periplasm] | several | - | WP_085274912.1 | -
THMDtex: Thymidine transport via diffusion (extracellular to periplasm) | Thymidine [extracellular space] <=> Thymidine [periplasm] | several | - | WP_085274912.1 | -
THMtex: Thiamine transport via diffusion (extracellular to periplasm) | Thiamin [extracellular space] <=> Thiamin [periplasm] | several | - | WP_085274912.1 | -
THRtex: L-threonine transport via diffusion (extracellular to periplasm) | L-Threonine [extracellular space] <=> L-Threonine [periplasm] | several | - | WP_085274912.1 | -
TMAOtex: Trimethylamine N-oxide transport via diffusion (extracellular to periplasm) | Trimethylamine N-oxide [extracellular space] <=> Trimethylamine N-oxide [periplasm] | several | - | WP_085274912.1 | -
TMAtex: Trimethylamine transport via diffusion (extracellular to periplasm) | Trimethylamine [extracellular space] <=> Trimethylamine [periplasm] | several | - | WP_085274912.1 | -
TREtex: Trehalose transport via diffusion (extracellular to periplasm) | Trehalose [extracellular space] <=> Trehalose [periplasm] | several | - | WP_085274912.1 | -
TSULtex: Thiosulfate transport via diffusion (extracellular to periplasm) | Thiosulfate [extracellular space] <=> Thiosulfate [periplasm] | several | - | WP_085274912.1 or WP_085275871.1 or WP_085276968.1 | -
TTRCYCtex: Tetracycline transport via diffusion (extracellular to periplasm) | Tetracycline [extracellular space] <=> Tetracycline [periplasm] | several | - | WP_085274912.1 | -
TYRtex: L-tyrosine transport via diffusion (extracellular to periplasm) | L-Tyrosine [extracellular space] <=> L-Tyrosine [periplasm] | several | - | WP_085274912.1 | -
UREAtex: Urea transport via diffusion (extracellular to periplasm) | Urea [extracellular space] <=> Urea [periplasm] | several | - | WP_085274912.1 | -
VALtex: L-valine transport via diffusion (extracellular to periplasm) | L-Valine [extracellular space] <=> L-Valine [periplasm] | several | - | WP_085274912.1 or WP_085275871.1 or WP_085276968.1 | -
XANtex: Xanthine transport via diffusion (extracellular to periplasm) | Xanthine [extracellular space] <=> Xanthine [periplasm] | several | - | WP_085274912.1 | -
XTSNtex: Xanthosine transport via diffusion (extracellular to periplasm) | Xanthosine [extracellular space] <=> Xanthosine [periplasm] | several | - | WP_085274912.1 | -
Zn2tex: Zinc (Zn+2) transport via diffusion (extracellular to periplasm) | Zinc [extracellular space] <=> Zinc [periplasm] | several | - | WP_085274912.1 or WP_085275871.1 or WP_085276968.1 | -

Genes: WP_085274912.1, WP_085276424.1, WP_085275871.1, WP_085276968.1, WP_085274586.1, WP_085277994.1, WP_085274887.1